# Inositol phosphate metabolism - Streptomyces glaucescens
KEGG pathway sgu00562
Organism: Streptomyces glaucescens (Prokaryotes > Bacteria > Actinomycetota > Streptomyces)
Genes are placed on KEGG's reference pathway by orthology. The organism may not use every step.
Class: Metabolism > Carbohydrate metabolism

## Reactions
* 1D-myo-Inositol 3-phosphate => myo-Inositol. 1D-myo-Inositol 3-phosphate + H2O <=> myo-Inositol + Orthophosphate (R01187, EC 3.1.3.25). Catalysed by myo-inositol-1(or 4)-monophosphatase: SGLAU_25230, SGLAU_27615.
* 1-Phosphatidyl-D-myo-inositol => Inositol 1-phosphate. 1-Phosphatidyl-D-myo-inositol + H2O <=> Inositol 1-phosphate + 1,2-Diacyl-sn-glycerol (R03332, EC 3.1.4.3). Catalysed by phospholipase C: plcN (SGLAU_27995).
* Inositol 1-phosphate => myo-Inositol. Inositol 1-phosphate + H2O <=> myo-Inositol + Orthophosphate (R01185, EC 3.1.3.25). Catalysed by myo-inositol-1(or 4)-monophosphatase: SGLAU_25230, SGLAU_27615.
* myo-Inositol <=> 2,4,6/3,5-Pentahydroxycyclohexanone. myo-Inositol + NAD+ <=> 2,4,6/3,5-Pentahydroxycyclohexanone + NADH + H+ (R01183, EC 1.1.1.18). Catalysed by myo-inositol 2-dehydrogenase / D-chiro-inositol 1-dehydrogenase: iolG (SGLAU_02915), SGLAU_26875, SGLAU_28665.
* 2,4,6/3,5-Pentahydroxycyclohexanone <=> 3D-3,5/4-Trihydroxycyclohexane-1,2-dione. 2,4,6/3,5-Pentahydroxycyclohexanone <=> 3D-3,5/4-Trihydroxycyclohexane-1,2-dione + H2O (R02782, EC 4.2.1.44). Catalysed by inosose dehydratase: SGLAU_28645.
* 3D-3,5/4-Trihydroxycyclohexane-1,2-dione => 5-Deoxy-D-glucuronate. 3D-3,5/4-Trihydroxycyclohexane-1,2-dione + H2O <=> 5-Deoxy-D-glucuronate (R08603, EC 3.7.1.22). Catalysed by 3D-(3,5/4)-trihydroxycyclohexane-1,2-dione acylhydrolase (decyclizing): SGLAU_12395.
* 5-Deoxy-D-glucuronate <=> 2-Deoxy-5-keto-D-gluconic acid (R08503, EC 5.3.1.30). Catalysed by 5-deoxy-glucuronate isomerase: iolB1 (SGLAU_12400).
* 2-Deoxy-5-keto-D-gluconic acid => 2-Deoxy-5-keto-D-gluconic acid 6-phosphate. 2-Deoxy-5-keto-D-gluconic acid + ATP <=> 2-Deoxy-5-keto-D-gluconic acid 6-phosphate + ADP (R05661, EC 2.7.1.92). Catalysed by 5-dehydro-2-deoxygluconokinase: SGLAU_12410.
* 3-Oxopropanoate => Acetyl-CoA. 3-Oxopropanoate + CoA + NAD+ <=> Acetyl-CoA + CO2 + NADH + H+ (R00705, EC 1.2.1.18, 1.2.1.27). Catalysed by malonate-semialdehyde dehydrogenase (acetylating) / methylmalonate-semialdehyde dehydrogenase: iolA2 (SGLAU_12390).
* 3-Oxopropanoate => Acetyl-CoA. 3-Oxopropanoate + CoA + NADP+ <=> Acetyl-CoA + CO2 + NADPH + H+ (R00706, EC 1.2.1.18). Catalysed by malonate-semialdehyde dehydrogenase (acetylating) / methylmalonate-semialdehyde dehydrogenase: iolA2.
* Glycerone phosphate => D-Glyceraldehyde 3-phosphate. D-Glyceraldehyde 3-phosphate <=> Glycerone phosphate (R01015, EC 5.3.1.1). Catalysed by triosephosphate isomerase (TIM): tpiA (SGLAU_08730).
* myo-Inositol 4-phosphate => myo-Inositol. myo-Inositol 4-phosphate + H2O <=> myo-Inositol + Orthophosphate (R01186, EC 3.1.3.25). Catalysed by myo-inositol-1(or 4)-monophosphatase: SGLAU_25230, SGLAU_27615.
* Phytic acid => D-myo-Inositol 1,2,4,5,6-pentakisphosphate. Phytic acid + H2O <=> D-myo-Inositol 1,2,4,5,6-pentakisphosphate + Orthophosphate (R03371, EC 3.1.3.8). Catalysed by 3-phytase: SGLAU_30440, SGLAU_29110.
* D-Glucose 6-phosphate <=> 1D-myo-Inositol 3-phosphate (R07324, EC 5.5.1.4). Catalysed by myo-inositol-1-phosphate synthase: SGLAU_16935, SGLAU_27685.
* 1D-chiro-Inositol <=> 1-Keto-D-chiro-inositol. 1D-chiro-Inositol + NAD+ <=> 1-Keto-D-chiro-inositol + NADH + H+ (R09951, EC 1.1.1.369). Catalysed by myo-inositol 2-dehydrogenase / D-chiro-inositol 1-dehydrogenase: iolG, SGLAU_26875, SGLAU_28665.
